Folate biosynthesis in Kordiimonas pumila N18

Genome GCF_015240255.1 (Alphaproteobacteria); 7 of 9 orthologous groups present.

- FolE, GTP cyclohydrolase I (COG0302; EC 3.5.4.16): ICL80_RS16695 (WP_194213860.1, 209 aa)
- PhoA, Alkaline phosphatase (COG1785; EC 3.1.3.1): ICL80_RS09695 (WP_194211765.1, 500 aa)
- FolB, Dihydroneopterin aldolase (COG1539; EC 4.1.2.25): ICL80_RS13830 (WP_194213240.1, 137 aa)
- FolK, 7,8-dihydro-6-hydroxymethylpterin-pyrophosphokinase (COG0801; EC 2.7.6.3): ICL80_RS12210 (WP_194212663.1, 185 aa)
- FolP, Dihydropteroate synthase (COG0294; EC 2.5.1.15): ICL80_RS13695 (WP_228073547.1, 373 aa)
- FolC, Folylpolyglutamate synthase/Dihydrofolate synthase (COG0285; EC 6.3.2.12;EC 6.3.2.17): ICL80_RS03655 (WP_228073796.1, 448 aa)
- FolA, Dihydrofolate reductase (COG0262; EC 1.5.1.3): ICL80_RS08400 (WP_194215649.1, 160 aa)
Not found in this genome: FolE2 (COG1469), NIF3 (COG0327)
